A KEGG organism pathway
Organism: Corynebacterium felinum (Prokaryotes > Bacteria > Actinomycetota > Corynebacterium)
Genes are placed on KEGG's reference pathway by orthology. The organism may not use every step.

Interactions and regulation (reference wiring, genes placed by orthology):
- Key: -> activation, -| inhibition, => induced expression, =| repressed expression, --- binding, -+- dissociation, ..> indirect effect, -/- lost interaction, ... state change.
- Lipopolysaccharide is linked to the complex of tagH + tagG (relation type not given)
- Hemine is linked to the complex of macB4 + CFELI_14185 [hrtB] (relation type not given)
- Fe3+ is linked to the complex of fbpC1 + cysW + fbpA3 (relation type not given)
- L-Glutamate is linked to the complex of glnQ2 + glnP + glnM + glnH2 (relation type not given)
- Maltose/Maltodextrin is linked to sugC (relation type not given)
- Betaine/Choline/L-Proline is linked to the complex of opuCA1 + opuCC (relation type not given)
- Galactose oligosaccharide/Cyclomaltodextrin/Maltodextrin is linked to the complex of sugC + malG + malF + malX (relation type not given)
- Melibiose/Raffinose/Isomaltotriose is linked to sugC (relation type not given)
- Mannitol/D-Sorbitol is linked to sugC (relation type not given)
- D-Methionine is linked to the complex of metN1 + metI + metQ (relation type not given)
- Sucrose/Maltose/alpha,alpha-Trehalose is linked to sugC (relation type not given)
- Oligopeptide is linked to the complex of gsiA2 + oppC2 + dppB2 + oppA1/oppA2 (relation type not given)
- alpha,alpha-Trehalose/Maltose is linked to the complex of sugB + sugA + CFELI_03045 [thuE] (relation type not given)
- Glutathione is linked to the complex of gsiA1 + oppC1 + dppB1 + nikA (relation type not given)
- Cellobiose is linked to sugC (relation type not given)
- alpha-1,5-L-Arabinobiose/alpha-1,5-L-Arabinotriose/alpha-1,5-L-Arabinotetraose is linked to sugC (relation type not given)
- Chitobiose is linked to sugC (relation type not given)
- Coelichelin/Fe-enterobactin is linked to the complex of yfiY2 + yfiZ + yusV2 + fepG (relation type not given)
- D-Glucose/D-Mannose is linked to sugC (relation type not given)
- Zinc cation/Manganese/Fe2+ is linked to the complex of znuC1 + mntB2 + mntB1 + troA1 (relation type not given)
- AI-2/D-Ribose/D-Xylose is linked to the complex of rbsA1/rbsA2 + rbsC2/rbsC3 + alsB/rbsB (relation type not given)
- Biotin is linked to the complex of ecfT1 + bioM + bioY (relation type not given)
- Biotin is linked to the complex of ykoC/ecfT2/CFELI_04975 [ecfT] + bioY (relation type not given)

Genes:
- fbpC1 (CFELI_03545): Fe(3+) ions import ATP-binding protein FbpC 2 [K02010; EC 7.2.2.7]
- cysW (CFELI_03550): Sulfate transport system permease protein CysW [K02011]
- fbpA3 (CFELI_03555): Iron-utilization periplasmic protein precursor [K02012]
- metN1 (CFELI_02550): Methionine import ATP-binding protein MetN 2 [K02071]
- metI (CFELI_02545): D-methionine transport system permease protein MetI [K02072]
- metQ (CFELI_02555): D-methionine-binding lipoprotein MetQ precursor [K02073]
- bioY (CFELI_08200): Biotin transporter BioY [K03523]
- opuCC (CFELI_03360): Glycine betaine/carnitine/choline-binding protein OpuCC precursor [K05845, K05846]
- opuCA1 (CFELI_03355): Carnitine transport ATP-binding protein OpuCA [K05847; EC 7.6.2.9]
- rbsD (CFELI_02885): D-ribose pyranase [K06726; EC 5.4.99.62]
- tagG (CFELI_00735): Teichoic acid translocation permease protein TagG [K09690]
- tagH (CFELI_00730): Teichoic acids export ATP-binding protein TagH [K09691; EC 7.5.2.14]
- ftsX (CFELI_03470): Cell division protein FtsX [K09811]
- ftsE (CFELI_03465): Cell division ATP-binding protein FtsE [K09812]
- CFELI_14185: FtsX-like permease family protein [K09813]
- macB4 (CFELI_14180): Macrolide export ATP-binding/permease protein MacB [K09814; EC 7.6.2.-]
- glnH2 (CFELI_08170): ABC transporter glutamine-binding protein GlnH precursor [K10005]
- glnM (CFELI_08175): putative glutamine ABC transporter permease protein GlnM [K10006]
- glnP (CFELI_08180): putative glutamine ABC transporter permease protein GlnP [K10007]
- glnQ2 (CFELI_08165): Glutamine transport ATP-binding protein GlnQ [K10008; EC 7.4.2.1]
- sugC (CFELI_01650): Trehalose import ATP-binding protein SugC [K10112; EC 7.5.2.-]
- CFELI_03045: putative ABC transporter-binding protein precursor [K10236]
- sugA (CFELI_03040): Trehalose transport system permease protein SugA [K10237]
- sugB (CFELI_03035): Trehalose transport system permease protein SugB [K10238]
- alsB (CFELI_01850): D-allose-binding periplasmic protein precursor [K10439]
- rbsB (CFELI_02890): D-ribose-binding periplasmic protein precursor [K10439]
- rbsC2 (CFELI_01845): Ribose transport system permease protein RbsC [K10440]
- rbsC3 (CFELI_02895): Ribose transport system permease protein RbsC [K10440]
- rbsA1 (CFELI_01840): Ribose import ATP-binding protein RbsA [K10441; EC 7.5.2.7]
- rbsA2 (CFELI_02900): Ribose import ATP-binding protein RbsA [K10441; EC 7.5.2.7]
- gsiA2 (CFELI_04685): Glutathione import ATP-binding protein GsiA [K10823, K15583]
- troA1 (CFELI_00645): Periplasmic zinc-binding protein TroA precursor [K11707]
- mntB1 (CFELI_00655): Manganese transport system membrane protein MntB [K11708]
- mntB2 (CFELI_00660): Manganese transport system membrane protein MntB [K11709]
- znuC1 (CFELI_00650): High-affinity zinc uptake system ATP-binding protein ZnuC [K11710; EC 7.2.2.5]
- nikA (CFELI_01755): Nickel-binding periplasmic protein precursor [K13889]
- dppB1 (CFELI_01770): Dipeptide transport system permease protein DppB [K13890]
- oppC1 (CFELI_01765): Oligopeptide transport system permease protein OppC [K13891]
- gsiA1 (CFELI_01760): Glutathione import ATP-binding protein GsiA [K13892]
- irtA1 (CFELI_05715): Iron import ATP-binding/permease protein IrtA [K14698; EC 7.-.-.-]
- irtA2 (CFELI_14160): Iron import ATP-binding/permease protein IrtA [K14698; EC 7.-.-.-]
- irtB1 (CFELI_05710): Iron import ATP-binding/permease protein IrtB [K14699; EC 7.-.-.-]
- irtB2 (CFELI_14165): Iron import ATP-binding/permease protein IrtB [K14699; EC 7.-.-.-]
- oppA1 (CFELI_04670): Oligopeptide-binding protein OppA precursor [K15580]
- oppA2 (CFELI_05315): Periplasmic oligopeptide-binding protein precursor [K15580]
- dppB2 (CFELI_04675): Dipeptide transport system permease protein DppB [K15581]
- oppC2 (CFELI_04680): Oligopeptide transport system permease protein OppC [K15582]
- malX (CFELI_01685): Maltose/maltodextrin-binding protein precursor [K15770]
- malF (CFELI_01690): Maltose transport system permease protein MalF [K15771]
- malG (CFELI_01695): Maltose transport system permease protein MalG [K15772]
- ecfT1 (CFELI_08210): Energy-coupling factor transporter transmembrane protein EcfT [K16783]
- bioM (CFELI_08205): Biotin transport ATP-binding protein BioM [K16784; EC 7.6.2.-]
- ykoC (CFELI_04660): Putative HMP/thiamine permease protein YkoC [K16785]
- CFELI_04975: hypothetical protein [K16785]
- ecfT2 (CFELI_14140): Energy-coupling factor transporter transmembrane protein EcfT [K16785]
- drrA2 (CFELI_04455): Daunorubicin/doxorubicin resistance ATP-binding protein DrrA [K20459]
- CFELI_04460: ABC-2 family transporter protein [K20460]
- yfiZ (CFELI_12145): putative siderophore transport system permease protein YfiZ precursor [K23186]
- fepG (CFELI_12150): Ferric enterobactin transport system permease protein FepG [K23187]
- yusV2 (CFELI_12155): putative siderophore transport system ATP-binding protein YusV [K23188; EC 7.2.2.17, 7.2.2.-]
- yfiY2 (CFELI_12130): putative siderophore-binding lipoprotein YfiY precursor [K25286]

This pathway is ABC transporters - Corynebacterium felinum.
KEGG pathway cfeu02010
Class: Environmental Information Processing > Membrane transport

The ATP-binding cassette (ABC) transporters form one of the largest known protein families, and are widespread in bacteria, archaea, and eukaryotes. They couple ATP hydrolysis to active transport of a wide variety of substrates such as ions, sugars, lipids, sterols, peptides, proteins, and drugs. The structure of a prokaryotic ABC transporter usually consists of three components; typically two integral membrane proteins each having six transmembrane segments, two peripheral proteins that bind and hydrolyze ATP, and a periplasmic (or lipoprotein) substrate-binding protein. Many of the genes for the three components form operons as in fact observed in many bacterial and archaeal genomes. On the other hand, in a typical eukaryotic ABC transporter, the membrane spanning protein and the ATP-binding protein are fused, forming a multi-domain protein with the membrane-spanning domain (MSD) and the nucleotide-binding domain (NBD).
